Atrazine degradation - Acetobacter pasteurianus IFO 3283-07
KEGG pathway apu00791
Organism: Acetobacter pasteurianus IFO 3283-07 (Prokaryotes > Bacteria > Alphaproteobacteria > Acetobacter)
Projected from a reference pathway through KEGG orthologs, so not all of it need apply to this organism.
Class: Metabolism > Xenobiotics biodegradation and metabolism

[Reactions]
* Urea => CO2. Urea + H2O <=> CO2 + 2 Ammonia (R00131, EC 3.5.1.5). Catalysed by urease subunit alpha: APA07_23440; urease subunit beta: APA07_23450; urease subunit gamma: APA07_23460.
* Urea => Urea-1-carboxylate. ATP + Urea + HCO3- <=> ADP + Orthophosphate + Urea-1-carboxylate (R00774, EC 6.3.4.6). Catalysed by urea/guanidine carboxylase: APA07_13990.
* Urea-1-carboxylate => CO2. Urea-1-carboxylate + H2O <=> 2 CO2 + 2 Ammonia (R00005, EC 3.5.1.54). Catalysed by allophanate hydrolase: APA07_14000.
* Urea => HCO3-. Urea + 2 H2O <=> HCO3- + 2 Ammonia (R13420, EC 3.5.1.5). Catalysed by urease subunit alpha: APA07_23440; urease subunit beta: APA07_23450; urease subunit gamma: APA07_23460.
* ATP + Guanidine + HCO3- <=> ADP + Orthophosphate + Carboxyguanidine (R13626, EC 6.3.4.26). Catalysed by urea/guanidine carboxylase: APA07_13990.

[Compounds on the reference map, across all species]
CO2; Urea; HCO3-; Urea-1-carboxylate; Cyanamide; Atrazine; Hydroxyatrazine; N-Isopropylammelide; Cyanuric acid; Biuret; Deisopropylatrazine; Deisopropylhydroxyatrazine; N-Ethylammelide; Deethylatrazine; Deisopropyldeethylatrazine; Ammeline; Ammelide; 2-Chloro-4-hydroxy-6-amino-1,3,5-triazine; Melamine; Cyromazine; N-Cyclopropylammeline; N-Cyclopropylammelide; 1-Carboxybiuret; Urea-1,3-dicarboxylate
